A KEGG organism pathway
Organism: Streptococcus lutetiensis (Prokaryotes > Bacteria > Bacilli > Streptococcus)
The steps and any description are KEGG's general ones. This genome's genes are matched to them by orthology.

## Genes
  KE3_0085: preprotein translocase subunit SecE [K03073]
  KE3_1535: preprotein translocase subunit SecG [K03075]
  KE3_0369: preprotein translocase SecY subunit [K03076]
  KE3_0864: preprotein translocase SecY family protein, putative [K03076]
  KE3_0158: preprotein translocase subunit YajC [K03210]
  KE3_1673: membrane protein OxaA 2 precursor [K03217]
  KE3_1883: preprotein translocase YidC subunit [K03217]
  KE3_0868: SecA2 [K03070; EC 7.4.2.8]
  KE3_1742: preprotein translocase subunit SecA [K03070; EC 7.4.2.8]
  KE3_1498: signal recognition particle receptor (docking protein) [K03110]
  KE3_0947: signal recognition particle protein [K03106; EC 3.6.5.4]

This pathway is Bacterial secretion system - Streptococcus lutetiensis.
KEGG pathway slu03070
Class: Environmental Information Processing > Membrane transport
